Organism: Phyllostachys edulis
Source: MapMan bin assignment (PLAZA 5.0)

Genes assigned to this bin (2):
- PH02Gene01772
- PH02Gene22018

MapMan bin: Lipid metabolism > lipid degradation > fatty acid degradation > auxiliary degradation activities > dienoyl-CoA reductase
Identifier: 5.7.3.5.3
Parent bin: Lipid metabolism > lipid degradation > fatty acid degradation > auxiliary degradation activities
